Threonine biosynthesis in Salinisphaera LB1

Genome GCF_003177035.1 (Gammaproteobacteria); 2 of 3 orthologous groups present.

- SrkA, Homoserine kinase (COG2334; EC 2.7.1.39): SALB1_RS02500 (WP_109992427.1, 317 aa)
- ThrC, Threonine synthase (COG0498; EC 4.2.3.1): SALB1_RS14085 (WP_109995458.1, 462 aa)
Not found in this genome: ThrB (COG0083)
